Butanoate metabolism in unclassified Agathobaculum (metagenomic species pangenome msp_0650)
Subsystem of Gut microbiome atlas model msp_0650, a genome-scale metabolic model of unclassified Agathobaculum (metagenomic species pangenome msp_0650). It holds 8 reactions.
The model file names no subsystems; reactions are grouped by the subsystem or pathway that their identifiers have in BiGG, VMH, KEGG or MetaCyc, so a group may be only a fragment of its pathway.

reaction | equation | compartment | EC | gene rule | PMID
rxn01201: 4-Hydroxybutanoate:NAD+ oxidoreductase | NADH + H+ + 4-Oxobutanoate → NAD + 4-Hydroxybutanoate | cytosol | 1.1.1.61 | - | -
rxn03641: acetyl-CoA: 4-hydroxybutanoate CoA transferase | Acetyl-CoA + 4-Hydroxybutanoate ⇌ Acetate + 4-Hydroxybutyryl-CoA | cytosol | 2.8.3.- | - | -
rxn03642: 4-hydroxybutyryl-CoA dehydratase | 4-Hydroxybutyryl-CoA ⇌ H2O + 3-Butenoyl-CoA | cytosol | 4.2.1.120 | - | -
rxn02171: Vinylacetyl-CoA delta3-delta2-isomerase | 3-Butenoyl-CoA ⇌ Crotonyl-CoA | cytosol | 5.3.3.3 | - | -
rxn01236: ATP:butyrate 1-phosphotransferase | ADP + Butanoylphosphate → ATP + H+ + Butyrate | cytosol | 2.7.2.7 | - | -
rxn02112: (R,R)-Butane-2,3-diol:NAD+ oxidoreductase | NAD + BDOH ⇌ NADH + H+ + ACTN | cytosol | 1.1.1.4 | - | -
rxn01686: (S,S)-Butane-2,3-diol:NAD+ oxidoreductase | NADH + H+ + ACTN → NAD + (S,S)-2,3-Butanediol | cytosol | 1.1.1.76 | - | -
rxn03468: 3-Butyn-1-al:NAD+ oxidoreductase | H2O + NAD + 3-Butyn-1-al → NADH + 2 H+ + 3-Butynoate | cytosol | 1.2.1.3 | - | -